MapMan bin: RNA biosynthesis > organelle machinery > RNA polymerase activities > plastid-encoded RNA polymerase (PEP) complex > core components > core component RpoB
Species: Pisum sativum
Database: MapMan bin assignment (PLAZA 5.0)
Identifier: 15.6.1.2.1.2
Parent bin: RNA biosynthesis > organelle machinery > RNA polymerase activities > plastid-encoded RNA polymerase (PEP) complex > core components

Genes assigned to this bin (2):
- Psat7g176880
- Psat0s6357g0040
